Terpenoid backbone biosynthesis in Bacteroides timonensis AP1
Subsystem of AGORA2 Bacteroides timonensis AP1, a genome-scale metabolic model of Bacteroides timonensis AP1, version 2.01. It holds 10 reactions and 7 genes.

reaction | equation | compartment | EC | gene rule | PMID
1-deoxy-D-xylulose 5-phosphate synthase | Glyceraldehyde 3-phosphate + H+ + Pyruvate -> CO2 + 1-deoxy-D-xylulose 5-phosphate | cytosol | 4.1.3.37 | g.207957.CDS.254 | -
1-deoxy-D-xylulose reductoisomerase, reversible | 1-deoxy-D-xylulose 5-phosphate + H+ + NADPH <-> 2-C-methyl-D-erythritol 4-phosphate + NADP+ | cytosol | 1.1.1.267 | g.207957.CDS.1797 | -
2-C-methyl-D-erythritol 4-phosphate cytidylyltransferase | 2-C-methyl-D-erythritol 4-phosphate + CTP + H+ -> 4-(cytidine 5-diphospho)-2-C-methyl-D-erythritol + Diphosphate | cytosol | 2.7.7.60 | g.207957.CDS.2906 | -
4-(cytidine 5-diphospho)-2-C-methyl-D-erythritol kinase | 4-(cytidine 5-diphospho)-2-C-methyl-D-erythritol + ATP -> 2-phospho-4-(cytidine 5-diphospho)-2-C-methyl-D-erythritol + ADP + H+ | cytosol | 2.7.1.148 | g.207957.CDS.2503 | -
2-C-methyl-D-erythritol 2,4-cyclodiphosphate synthase | 2-phospho-4-(cytidine 5-diphospho)-2-C-methyl-D-erythritol -> 2-C-methyl-D-erythritol 2,4-cyclodiphosphate + CMP | cytosol | 4.6.1.12 | g.207957.CDS.4103 | -
2C-methyl-D-erythritol 2,4 cyclodiphosphate dehydratase | 2-C-methyl-D-erythritol 2,4-cyclodiphosphate + NADH -> 1-hydroxy-2-methyl-2-(E)-butenyl 4-diphosphate + H2O + NAD+ | cytosol | 1.17.7.1 | g.207957.CDS.1166 | -
1-hydroxy-2-methyl-2-(E)-butenyl 4-diphosphate reductase (dmpp) | 1-hydroxy-2-methyl-2-(E)-butenyl 4-diphosphate + H+ + NADH -> Dimethylallyl diphosphate + H2O + NAD+ | cytosol | 1.17.1.2 | g.207957.CDS.5814 | -
4-hydroxy-3-methylbut-2-enyl diphosphate reductase (NADP), reversible | 1-hydroxy-2-methyl-2-(E)-butenyl 4-diphosphate + H+ + NADPH <-> Dimethylallyl diphosphate + H2O + NADP+ | cytosol | 1.17.1.2 | g.207957.CDS.5814 | -
1-hydroxy-2-methyl-2-(E)-butenyl 4-diphosphate reductase (ipdp) | 1-hydroxy-2-methyl-2-(E)-butenyl 4-diphosphate + H+ + NADH -> H2O + Isopentenyl diphosphate + NAD+ | cytosol | 1.17.1.2 | g.207957.CDS.5814 | -
isopentenyl-diphosphateNAD(P)+ oxidoreductase | 1-hydroxy-2-methyl-2-(E)-butenyl 4-diphosphate + H+ + NADPH -> H2O + Isopentenyl diphosphate + NADP+ | cytosol | 1.17.1.2 | g.207957.CDS.5814 | -

Genes: g.207957.CDS.2503, g.207957.CDS.5814, g.207957.CDS.1797, g.207957.CDS.254, g.207957.CDS.1166, g.207957.CDS.4103, g.207957.CDS.2906